A KEGG organism pathway
Organism: Corynebacterium pseudotuberculosis Ft_2193/67 (Prokaryotes > Bacteria > Actinomycetota > Corynebacterium)
Genes are placed on KEGG's reference pathway by orthology. The organism may not use every step.

## Genes
* CPTC_01387: Undecaprenyl-phosphate N-acetylglucosaminyl 1-phosphate transferase [K02851; EC 2.7.8.33, 2.7.8.35]

Name of this pathway: O-Antigen repeat unit biosynthesis - Corynebacterium pseudotuberculosis Ft_2193/67
KEGG pathway cpsf00542
Class: Metabolism > Glycan biosynthesis and metabolism

O-antigen is a repetitive glycan polymer synthesized as the most variable part in the lipopolysaccharide (LPS) biosynthesis (map00541). Structural diversity of O-antigen repeat units results from genetic diversity as summarized here for completely sequenced Escherichia coli genomes, many of which are for pathogenic strains.
